Ten1
Organism: Rattus norvegicus (translated from human by orthology)
Evidence: text mining, prediction, high-throughput screens or automatic expansion of pathway diagrams; not curated as such by hand
Identifier: A0A0G2K213

Text-mined or predicted regulation:
Transcription factors without a cited paper, each regulates transcription of Ten1: Hnf4a [ENCODE-proximal]; Srebf1, Zfx [ReMap, DoRothEA confidence D]